Lysine biosynthesis in Methanobrevibacter sp. AbM4
Subsystem of KBase model GCF_000404165.1, a genome-scale metabolic model of Methanobrevibacter sp. AbM4. It holds 7 reactions and 3 genes.
The model file names no subsystems; reactions are grouped by the subsystem or pathway that their identifiers have in BiGG, VMH, KEGG or MetaCyc, so a group may be only a fragment of its pathway.

1. LL-2,6-Diaminoheptanedioate 2-epimerase (rxn01974_c0), EC 5.1.1.7
   LL-2,6-Diaminopimelate <=> meso-2,6-Diaminopimelate  (cytosol)
   Genes: dapF

2. meso-2,6-diaminoheptanedioate carboxy-lyase (L-lysine-forming) (rxn00313_c0), EC 4.1.1.20
   H+ + meso-2,6-Diaminopimelate => CO2 + L-Lysine  (cytosol)
   Genes: lysA

3. UDP-N-acetylmuramoyl-L-alanyl-D-glutamate:(L)-meso-2,6-diaminoheptanedioate gamma-ligase (ADP-forming) (rxn02011_c0), EC 6.3.2.13
   ATP + meso-2,6-Diaminopimelate + UDP-N-acetylmuramoyl-L-alanyl-D-glutamate => ADP + Phosphate + H+ + UDP-N-acetylmuramoyl-L-alanyl-D-gamma-glutamyl-meso-2-6-diaminopimelate  (cytosol)

4. UDP-N-acetylmuramoyl-L-alanyl-D-glutamyl-meso-2,6-diaminoheptanedioate:D-alanyl-D-alanine ligase(ADP-forming) (rxn03164_c0), EC 6.3.2.10, 6.3.2.15
   ATP + Ala-Ala + UDP-N-acetylmuramoyl-L-alanyl-D-gamma-glutamyl-meso-2-6-diaminopimelate => ADP + Phosphate + H+ + UDP-N-acetylmuramoyl-L-alanyl-D-glutamyl-6-carboxy-L-lysyl-D-alanyl- D-alanine  (cytosol)

5. rxn03012 (rxn03012_c0), EC 3.5.99.-
   L-2-Amino-6-oxopimelate => H2O + H+ + tetrahydrodipicolinate  (cytosol)

6. LL-2,6-diaminoheptanedioate:2-oxoglutarate aminotransferase (rxn07441_c0), EC 2.6.1.83
   2-Oxoglutarate + LL-2,6-Diaminopimelate <=> H2O + L-Glutamate + H+ + tetrahydrodipicolinate  (cytosol)
   Genes: ABM4_RS06070

7. 2,3,4,5-Tetrahydrodipicolinate:NADP+ oxidoreductase (rxn02929_c0), EC 1.3.1.26
   NADPH + H+ + Dihydrodipicolinate => NADP + tetrahydrodipicolinate  (cytosol)